Flagellar assembly - Mesorhizobium huakuii
KEGG pathway mhua02040
Organism: Mesorhizobium huakuii (Prokaryotes > Bacteria > Alphaproteobacteria > Mesorhizobium)
The steps and any description are KEGG's general ones. This genome's genes are matched to them by orthology.
Class: Cellular Processes > Cell motility

Genes:
fliE (MCHK_4443): flagellar hook-basal body complex protein FliE [K02408]
fliF (MCHK_4455): flagellar M-ring protein FliF [K02409]
fliG (MCHK_09000): flagellar motor switch protein FliG [K02410]
fliI (MCHK_4439): flagellar protein export ATPase FliI [K02412; EC 7.4.2.8]
MCHK_4449: flagellar basal body-associated protein FliL [K02415]
MCHK_4435: flagellar motor switch protein FliM [K02416]
fliN (MCHK_4434): flagellar motor switch protein FliN [K02417]
fliP (MCHK_4450): flagellar type III secretion system pore protein FliP [K02419]
fliQ (MCHK_4468): flagellar biosynthesis protein FliQ [K02420]
fliR (MCHK_4484): flagellar type III secretion system protein FliR [K02421]
flhA (MCHK_4483): flagellar biosynthesis protein FlhA [K02400]
flhB (MCHK_4431): flagellar biosynthesis protein FlhB [K02401]
flgA (MCHK_4445): flagellar basal body P-ring formation protein FlgA [K02386]
flgB (MCHK_4441): flagellar basal body rod protein FlgB [K02387]
flgC (MCHK_4442): flagellar basal body rod protein FlgC [K02388]
flgD (MCHK_4467): flagellar hook assembly protein FlgD [K02389]
MCHK_4462: flagellar hook-basal body complex protein [K02390]
flgF (MCHK_4438): flagellar basal-body rod protein FlgF [K02391]
flgG (MCHK_4444): flagellar basal-body rod protein FlgG [K02392]
flgH (MCHK_4448): flagellar basal body L-ring protein FlgH [K02393]
flgI (MCHK_4446): flagellar basal body P-ring protein FlgI [K02394]
MCHK_4494: flagellar biosynthesis protein FlgJ [K02395]
flgK (MCHK_4463): flagellar hook-associated protein FlgK [K02396]
MCHK_4464: flagellar hook-associated family protein [K02397]
MCHK_4451: flagellin [K02406]
MCHK_4453: flagellin [K02406]
motA (MCHK_4436): flagellar motor stator protein MotA [K02556]
MCHK_4457: MotB family protein [K02557]
MCHK_4458: chemotaxis protein MotC [K10564]
MCHK_4459: flagellar hook-length control protein FliK [K10565]
MCHK_5198: transporter substrate-binding domain-containing protein [K02424]
rpoD (MCHK_09080): RNA polymerase sigma factor RpoD [K03086]
MCHK_12445: hypothetical protein [K03092]
rpoN (MCHK_12670): RNA polymerase factor sigma-54 [K03092]
rpoN (MCHK_4698): RNA polymerase factor sigma-54 [K03092]
rpoN (MCHK_8190): RNA polymerase factor sigma-54 [K03092]
